Porphyrin metabolism - Tuber melanosporum
KEGG pathway tml00860
Organism: Tuber melanosporum (Eukaryotes > Fungi > Ascomycetes > Pezizomycetes)
Derived from the reference map by orthology, which does not show that the pathway is active here.
Class: Metabolism > Metabolism of cofactors and vitamins

Porphyrins are a group of chemical compounds with the backbone ring structure consisting of four linked pyrrole units. Metal complexes of porphyrins, as well as those of corrinoids with the one-carbon shorter ring structure, play important biological roles. They include iron-containing heme, magnesium-containing chlorophyll, nickel-containing coenzyme F430 and cobalt-containing cobamide (such as vitamin B12 coenzyme) as shown in this map.

## Heme biosynthesis, animals and fungi, glycine => heme (module M00868, complete in this genome)
1. Glycine => 5-Aminolevulinate. Succinyl-CoA + Glycine <=> 5-Aminolevulinate + CoA + CO2 (R00830, EC 2.3.1.37). Catalysed by 5-aminolevulinate synthase: GSTUM_00007887001.
2. 5-Aminolevulinate => Porphobilinogen. 2 5-Aminolevulinate <=> Porphobilinogen + 2 H2O (R00036, EC 4.2.1.24). Catalysed by porphobilinogen synthase: GSTUM_00011791001.
3. Porphobilinogen => Hydroxymethylbilane. 4 Porphobilinogen + H2O <=> Hydroxymethylbilane + 4 Ammonia (R00084, EC 2.5.1.61). Catalysed by hydroxymethylbilane synthase: GSTUM_00010160001.
4. Hydroxymethylbilane => Uroporphyrinogen III. Hydroxymethylbilane <=> Uroporphyrinogen III + H2O (R03165, EC 4.2.1.75). Catalysed by uroporphyrinogen-III synthase: GSTUM_00005890001.
5. Uroporphyrinogen III => Coproporphyrinogen III. Uroporphyrinogen III <=> Coproporphyrinogen III + 4 CO2 (R03197, EC 4.1.1.37). Catalysed by uroporphyrinogen decarboxylase: GSTUM_00003545001.
6. Coproporphyrinogen III => Protoporphyrinogen IX. Coproporphyrinogen III + Oxygen <=> Protoporphyrinogen IX + 2 CO2 + 2 H2O (R03220, EC 1.3.3.3). Catalysed by coproporphyrinogen III oxidase: GSTUM_00002233001.
7. Protoporphyrinogen IX => Protoporphyrin. Protoporphyrinogen IX + 3 Oxygen <=> Protoporphyrin + 3 Hydrogen peroxide (R03222, EC 1.3.3.4). Catalysed by protoporphyrinogen/coproporphyrinogen III oxidase: GSTUM_00006904001.
8. Protoporphyrin => Heme. Protoporphyrin + Fe2+ <=> Heme + 2 H+ (R00310, EC 4.98.1.1). Catalysed by protoporphyrin/coproporphyrin ferrochelatase: GSTUM_00004862001.

## Siroheme biosynthesis, glutamyl-tRNA => siroheme (module M00846, partly present)
1. L-Glutamyl-tRNA(Glu) => (S)-4-Amino-5-oxopentanoate. Reaction R04109. No gene is listed for this step.
2. (S)-4-Amino-5-oxopentanoate => 5-Aminolevulinate. Reaction R02272. No gene is listed for this step.
3. 5-Aminolevulinate => Porphobilinogen. Reaction R00036 (GSTUM_00011791001), as in step 2 of module M00868.
4. Porphobilinogen => Hydroxymethylbilane. Reaction R00084 (GSTUM_00010160001), as in step 3 of module M00868.
5. Hydroxymethylbilane => Uroporphyrinogen III. Reaction R03165 (GSTUM_00005890001), as in step 4 of module M00868.
6. Uroporphyrinogen III => Precorrin 2. 2 S-Adenosyl-L-methionine + Uroporphyrinogen III <=> 2 S-Adenosyl-L-homocysteine + Precorrin 2 (R03194, EC 2.1.1.107). Catalysed by uroporphyrin-III C-methyltransferase: GSTUM_00001967001.
7. Precorrin 2 => Sirohydrochlorin. Precorrin 2 + NAD+ <=> Sirohydrochlorin + NADH + H+ (R03947, EC 1.3.1.76). Catalysed by precorrin-2 dehydrogenase / sirohydrochlorin ferrochelatase: GSTUM_00011202001.
8. Sirohydrochlorin => Siroheme. Siroheme + 2 H+ <=> Fe2+ + Sirohydrochlorin (R02864, EC 4.99.1.4). Catalysed by precorrin-2 dehydrogenase / sirohydrochlorin ferrochelatase: GSTUM_00011202001.

## Heme biosynthesis, bacteria, glutamyl-tRNA => coproporphyrin III => heme (module M00926, partly present)
1. L-Glutamyl-tRNA(Glu) => (S)-4-Amino-5-oxopentanoate. Reaction R04109. No gene is listed for this step.
2. (S)-4-Amino-5-oxopentanoate => 5-Aminolevulinate. Reaction R02272. No gene is listed for this step.
3. 5-Aminolevulinate => Porphobilinogen. Reaction R00036 (GSTUM_00011791001), as in step 2 of module M00868.
4. Porphobilinogen => Hydroxymethylbilane. Reaction R00084 (GSTUM_00010160001), as in step 3 of module M00868.
5. Hydroxymethylbilane => Uroporphyrinogen III. Reaction R03165 (GSTUM_00005890001), as in step 4 of module M00868.
6. Uroporphyrinogen III => Coproporphyrinogen III. Reaction R03197 (GSTUM_00003545001), as in step 5 of module M00868.
7. Coproporphyrinogen III => Coproporphyrin III. Coproporphyrinogen III + 3 Oxygen <=> Coproporphyrin III + 3 Hydrogen peroxide (R04178, EC 1.3.3.15). Catalysed by protoporphyrinogen/coproporphyrinogen III oxidase: GSTUM_00006904001.
8. Coproporphyrin III => Fe-coproporphyrin III. Fe-coproporphyrin III + 2 H+ <=> Coproporphyrin III + Fe2+ (R11329, EC 4.99.1.9). Catalysed by protoporphyrin/coproporphyrin ferrochelatase: GSTUM_00004862001.
9. Fe-coproporphyrin III => Heme. Reaction R11522. No gene is listed for this step.

## Further reactions
* L-Glutamate => L-Glutamyl-tRNA(Glu). tRNA(Glu) + L-Glutamate + ATP <=> L-Glutamyl-tRNA(Glu) + Diphosphate + AMP (R05578, EC 6.1.1.17). Catalysed by glutamyl-tRNA synthetase: GSTUM_00001301001, GSTUM_00010264001.
* Uroporphyrinogen I => Coproporphyrinogen I. Uroporphyrinogen I <=> Coproporphyrinogen I + 4 CO2 (R04972, EC 4.1.1.37). Catalysed by uroporphyrinogen decarboxylase: GSTUM_00003545001.
* Fe2+ => Fe3+. Oxygen + 4 Fe2+ + 4 H+ <=> 4 Fe3+ + 2 H2O (R00078, EC 1.16.3.1). Catalysed by frataxin: GSTUM_00000153001.
* Bilirubin => Biliverdin. 2 Bilirubin + Oxygen <=> 2 Biliverdin + 2 H2O (R02394, EC 1.3.3.5). Catalysed by bilirubin oxidase: GSTUM_00005793001.
* Heme => Cytochrome c. Cytochrome c <=> Apocytochrome c + Heme (R02480, EC 4.4.1.17). Catalysed by cytochrome c heme-lyase: GSTUM_00005253001, GSTUM_00008492001.
* Heme => Heme O. Heme + H2O + trans,trans-Farnesyl diphosphate <=> Heme O + Diphosphate (R07411, EC 2.5.1.141). Catalysed by heme o synthase: GSTUM_00001943001.
* Heme O => Heme A. Heme O + H2O + 2 Acceptor <=> Heme A + 2 Reduced acceptor (R07412, EC 1.17.99.9). Catalysed by heme a synthase: GSTUM_00002715001.

## Modules complete in this genome
* Heme biosynthesis, animals and fungi, glycine => heme (M00868)
